Organism: Arabidopsis thaliana
Source: MapMan bin assignment (Mercator4 X4, Ensembl Plants 39)

Genes assigned to this bin (1):
- BRK1 (BRICK1)

MapMan bin: Cytoskeleton > microfilament network > actin polymerisation > SCAR/WAVE ARP2/3-activating complex > BRK1 component
Identifier: 20.2.2.2.3
Parent bin: Cytoskeleton > microfilament network > actin polymerisation > SCAR/WAVE ARP2/3-activating complex
